Beta-alanine metabolism in Paeniclostridium sordellii UMC1
Subsystem of AGORA2 Paeniclostridium sordellii UMC1, a genome-scale metabolic model of Paeniclostridium sordellii UMC1, version 2.01. It holds 3 reactions and 1 gene.
Reactions are grouped by the subsystem they have in other AGORA2 strains.

1. Aminobutyraldehyde Dehydrogenase (ABUTD), EC 1.2.1.-, 1.2.1.19, 1.2.1.3
   4-Aminobutanal + H2O + NAD+ -> 4-Aminobutanoate + 2 H+ + NADH  (cytoplasm)
   Genes: Paeniclostridium_sordellii_UMC1__.RAST.CDS.1075

2. 4-Aminobutyraldehyde:nad[c]+ oxidoreductase (ABUTR), EC 1.2.1.3
   4-Aminobutanal + H2O + NADP+ <-> 4-Aminobutanoate + 2 H+ + NADPH  (cytoplasm)
   Genes: Paeniclostridium_sordellii_UMC1__.RAST.CDS.1075

3. Beta-Aminopropion Aldehyde:NAD+ Oxidoreductase (BAMPPALDOX)
   beta-Aminopropion aldehyde + H2O + NAD+ -> beta-alanine + 2 H+ + NADH  (cytoplasm)
   Genes: Paeniclostridium_sordellii_UMC1__.RAST.CDS.1075